Organism: Panicum hallii
Source: MapMan bin assignment (PLAZA 5.0)

Genes assigned to this bin (1):
- Pahal.1G392000

MapMan bin: Coenzyme metabolism > iron-sulfur cluster assembly machinery > plastidial SUF system > assembly phase > SUF-SE sulfur transfer complex > component SUF-E1
Identifier: 7.11.1.1.2.2
Parent bin: Coenzyme metabolism > iron-sulfur cluster assembly machinery > plastidial SUF system > assembly phase > SUF-SE sulfur transfer complex
